Organism: Hymenobacter metallicola. Proteins placed by automatic annotation (unreviewed entries).

Sub-pathway: heme O from protoheme
Step 1 of 1: heme o synthase (EC 2.5.1.141). Genes: cyoE (E5K02_21945, A0A4Z0PZ27)
  heme b + (2E,6E)-farnesyl diphosphate + H2O = Fe(II)-heme o + diphosphate [RHEA:28070]

Pathway: heme O biosynthesis (porphyrin-containing compound metabolism) in Hymenobacter metallicola.
